A KEGG organism pathway
Organism: Blattabacterium sp. BPLAN (Periplaneta americana) (Prokaryotes > Bacteria > Bacteroidota > Blattabacterium)
The steps and any description are KEGG's general ones. This genome's genes are matched to them by orthology.

[Reaction sequence 1]
1. Pyruvate + Thiamin diphosphate => 2-(alpha-Hydroxyethyl)thiamine diphosphate. Pyruvate + Thiamin diphosphate <=> 2-(alpha-Hydroxyethyl)thiamine diphosphate + CO2 (R00014, EC 1.2.4.1). Catalysed by pyruvate dehydrogenase E1 component subunit alpha: acoA (BPLAN_536); pyruvate dehydrogenase E1 component subunit beta: pdhB (BPLAN_194).
2. 2-(alpha-Hydroxyethyl)thiamine diphosphate + Enzyme N6-(lipoyl)lysine <=> [Dihydrolipoyllysine-residue acetyltransferase] S-acetyldihydrolipoyllysine + Thiamin diphosphate (R03270, EC 1.2.4.1). Catalysed by pyruvate dehydrogenase E1 component subunit alpha: acoA; pyruvate dehydrogenase E1 component subunit beta: pdhB.
3. [Dihydrolipoyllysine-residue acetyltransferase] S-acetyldihydrolipoyllysine => Acetyl-CoA + Enzyme N6-(dihydrolipoyl)lysine. Acetyl-CoA + Enzyme N6-(dihydrolipoyl)lysine <=> CoA + [Dihydrolipoyllysine-residue acetyltransferase] S-acetyldihydrolipoyllysine (R02569, EC 2.3.1.12). Catalysed by pyruvate dehydrogenase E2 component (dihydrolipoyllysine-residue acetyltransferase): aceF (BPLAN_537).
- Alternative to steps 1-3: Pyruvate => Acetyl-CoA. Pyruvate + CoA + NAD+ <=> Acetyl-CoA + CO2 + NADH + H+ (R00209, EC 1.2.1.104). Catalysed by pyruvate dehydrogenase E1 component subunit alpha: acoA; pyruvate dehydrogenase E1 component subunit beta: pdhB; dihydrolipoyl dehydrogenase: lpdA (BPLAN_421), lpdA (BPLAN_486); pyruvate dehydrogenase E2 component (dihydrolipoyllysine-residue acetyltransferase): aceF.
4. Enzyme N6-(dihydrolipoyl)lysine <=> Enzyme N6-(lipoyl)lysine. Enzyme N6-(dihydrolipoyl)lysine + NAD+ <=> Enzyme N6-(lipoyl)lysine + NADH + H+ (R07618, EC 1.8.1.4). Catalysed by dihydrolipoyl dehydrogenase: lpdA.

[Reaction sequence 2]
1. Octanoyl-[acp] => [Lipoyl-carrier protein E2]-N6-octanoyl-L-lysine. Octanoyl-[acp] + Lipoyl-carrier protein E2 <=> [Lipoyl-carrier protein E2]-N6-octanoyl-L-lysine + Acyl-carrier protein (R12427, EC 2.3.1.181). Catalysed by lipoyl(octanoyl) transferase: lipB (BPLAN_289).
2. [Lipoyl-carrier protein E2]-N6-octanoyl-L-lysine => Enzyme N6-(dihydrolipoyl)lysine. [Lipoyl-carrier protein E2]-N6-octanoyl-L-lysine + [Fe-S] cluster scaffold protein carrying a [4Fe-4S]2+ cluster + 2 S-Adenosyl-L-methionine + 2 Reduced [2Fe-2S] ferredoxin + 8 H+ <=> Enzyme N6-(dihydrolipoyl)lysine + [Fe-S] cluster scaffold protein + 2 Hydrogen sulfide + 4 Fe2+ + 2 L-Methionine + 2 5'-Deoxyadenosine + 2 Oxidized [2Fe-2S] ferredoxin (R12423, EC 2.8.1.8). Catalysed by lipoyl synthase: lipA (BPLAN_166).
3. From the substrate of step 1: Octanoyl-[acp] => [Glycine cleavage system H]-N6-octanoyl-L-lysine. Octanoyl-[acp] + Glycine cleavage system H <=> [Glycine cleavage system H]-N6-octanoyl-L-lysine + Acyl-carrier protein (R12428, EC 2.3.1.181). Catalysed by lipoyl(octanoyl) transferase: lipB.
4. [Glycine cleavage system H]-N6-octanoyl-L-lysine => Dihydrolipoylprotein. [Glycine cleavage system H]-N6-octanoyl-L-lysine + [Fe-S] cluster scaffold protein carrying a [4Fe-4S]2+ cluster + 2 S-Adenosyl-L-methionine + 2 Reduced [2Fe-2S] ferredoxin + 8 H+ <=> Dihydrolipoylprotein + [Fe-S] cluster scaffold protein + 2 Hydrogen sulfide + 4 Fe2+ + 2 L-Methionine + 2 5'-Deoxyadenosine + 2 Oxidized [2Fe-2S] ferredoxin (R12424, EC 2.8.1.8). Catalysed by lipoyl synthase: lipA.

[Reaction sequence 3]
1. Glycine + Lipoylprotein <=> [Protein]-S8-aminomethyldihydrolipoyllysine + CO2 (R03425, EC 1.4.4.2). Catalysed by glycine cleavage system P protein (glycine dehydrogenase): gcvP (BPLAN_025).
2. [Protein]-S8-aminomethyldihydrolipoyllysine + Tetrahydrofolate <=> Dihydrolipoylprotein + 5,10-Methylenetetrahydrofolate + Ammonia (R04125, EC 2.1.2.10). Catalysed by glycine cleavage system T protein (aminomethyltransferase): gcvT (BPLAN_447).
3. Dihydrolipoylprotein <=> Lipoylprotein. Dihydrolipoylprotein + NAD+ <=> Lipoylprotein + NADH + H+ (R03815, EC 1.8.1.4). Catalysed by dihydrolipoyl dehydrogenase: lpdA.
4. From the substrate of step 2: Glycine + Tetrahydrofolate => Ammonia + 5,10-Methylenetetrahydrofolate. Glycine + Tetrahydrofolate + NAD+ <=> 5,10-Methylenetetrahydrofolate + Ammonia + CO2 + NADH + H+ (R01221, EC 1.4.1.27). Catalysed by glycine cleavage system P protein (glycine dehydrogenase): gcvP; dihydrolipoyl dehydrogenase: lpdA; glycine cleavage system T protein (aminomethyltransferase): gcvT; glycine cleavage system H protein: gcvH (BPLAN_223).

[Further reactions]
- 2-Oxoglutarate + Thiamin diphosphate => 3-Carboxy-1-hydroxypropyl-ThPP. 2-Oxoglutarate + Thiamin diphosphate <=> 3-Carboxy-1-hydroxypropyl-ThPP + CO2 (R00621, EC 1.2.4.2). Catalysed by 2-oxoglutarate dehydrogenase E1 component: kgd (BPLAN_044).
- 3-Carboxy-1-hydroxypropyl-ThPP + Enzyme N6-(lipoyl)lysine <=> [Dihydrolipoyllysine-residue succinyltransferase] S-succinyldihydrolipoyllysine + Thiamin diphosphate (R03316, EC 1.2.4.2). Catalysed by 2-oxoglutarate dehydrogenase E1 component: kgd.
- [Dihydrolipoyllysine-residue succinyltransferase] S-glutaryldihydrolipoyllysine => Enzyme N6-(dihydrolipoyl)lysine + Glutaryl-CoA. Glutaryl-CoA + Enzyme N6-(dihydrolipoyl)lysine <=> CoA + [Dihydrolipoyllysine-residue succinyltransferase] S-glutaryldihydrolipoyllysine (R02571, EC 2.3.1.61). Catalysed by 2-oxoglutarate dehydrogenase E2 component (dihydrolipoamide succinyltransferase): sucB (BPLAN_005), sucB (BPLAN_045).
- [Dihydrolipoyllysine-residue succinyltransferase] S-succinyldihydrolipoyllysine => Succinyl-CoA + Enzyme N6-(dihydrolipoyl)lysine. Succinyl-CoA + Enzyme N6-(dihydrolipoyl)lysine <=> CoA + [Dihydrolipoyllysine-residue succinyltransferase] S-succinyldihydrolipoyllysine (R02570, EC 2.3.1.61). Catalysed by 2-oxoglutarate dehydrogenase E2 component (dihydrolipoamide succinyltransferase): sucB.

Name of this pathway: Lipoic acid metabolism - Blattabacterium sp. BPLAN (Periplaneta americana)
KEGG pathway bpi00785
Class: Metabolism > Metabolism of cofactors and vitamins

[Modules complete in this genome]
- Glycine cleavage system (M00621)
- Pyruvate oxidation, pyruvate => acetyl-CoA (M00307)
- Lipoic acid biosynthesis, plants and bacteria, octanoyl-ACP => dihydrolipoyl-E2/H (M00881)
